One subsystem of EMBL GEMs Mycoplasma gallisepticum str R low, a genome-scale metabolic model of Mycoplasma gallisepticum str R low: 12 reactions.
The model file names no subsystems; reactions are grouped by the subsystem or pathway that their identifiers have in BiGG, VMH, KEGG or MetaCyc, so a group may be only a fragment of its pathway.

reaction | equation | compartment | EC | gene rule | PMID
Acetyl-CoA acyltransferase (hexadecanoyl-CoA), (r) | 3-Oxooctadecanoyl-CoA + Coenzyme A <-> Acetyl-CoA + Palmitoyl-CoA (n-C16:0CoA) | cytosol | - | - | -
Acetyl-CoA C-acetyltransferase | 2 Acetyl-CoA <-> Acetoacetyl-CoA + Coenzyme A | cytosol | 2.3.1.9 | - | -
Acetyl-CoA C-acyltransferase (tetradecanoyl-CoA) (r) | Acetyl-CoA + Tetradecanoyl-CoA (n-C14:0CoA) <-> 3-Oxohexadecanoyl-CoA + Coenzyme A | cytosol | 2.3.1.9 | - | -
3-hydroxyacyl-CoA dehydrogenase (3-oxohexadecanoyl-CoA) | 3-Oxohexadecanoyl-CoA + H+ + Nicotinamide adenine dinucleotide - reduced <-> (S)-3-Hydroxyhexadecanoyl-CoA + Nicotinamide adenine dinucleotide | cytosol | 1.1.1.35 | - | -
3-hydroxyacyl-CoA dehydratase (3-hydroxyhexadecanoyl-CoA) | (S)-3-Hydroxyhexadecanoyl-CoA <-> H2O + Trans-Hexadec-2-enoyl-CoA | cytosol | 4.2.1.74 | - | -
3-cis-2-trans-enoyl-CoA isomerase | Hexadecenoyl-CoA (n-C16:1CoA) <-> Trans-Hexadec-2-enoyl-CoA | cytosol | 5.3.3.8 | - | -
Acetyl-CoA carboxylase | Acetyl-CoA + ATP + Bicarbonate -> ADP + H+ + Malonyl-CoA + Phosphate | cytosol | 6.4.1.2 | - | -
Malonyl-CoA-ACP transacylase | Acyl carrier protein + Malonyl-CoA <-> Coenzyme A + Malonyl-[acyl-carrier protein] | cytosol | 2.3.1.86 | - | -
Beta-ketoacyl-ACP synthase (2) | Acetyl-CoA + H+ + Malonyl-[acyl-carrier protein] -> Acetoacetyl-ACP + CO2 + Coenzyme A | cytosol | 2.3.1.180 | - | -
3-cis-2-trans-enoyl-CoA isomerase | Octadecenoyl-CoA (n-C18:1CoA) <-> Trans-Octadec-2-enoyl-CoA | cytosol | 5.3.3.8 | - | -
3-hydroxyacyl-CoA dehydratase (3-hydroxyoctadecanoyl-CoA) | (S)-3-Hydroxyoctadecanoyl-CoA <-> H2O + Trans-Octadec-2-enoyl-CoA | cytosol | 4.2.1.134 | - | -
3-hydroxyacyl-CoA dehydrogenase (3-oxooctadecanoyl-CoA), peroxisomal | 3-Oxooctadecanoyl-CoA + H+ + Nicotinamide adenine dinucleotide - reduced <-> (S)-3-Hydroxyoctadecanoyl-CoA + Nicotinamide adenine dinucleotide | cytosol | 1.1.1.35 | - | -

Subsystem: Membrane Lipid Metabolism